Organism: Candidatus Nitronauta litoralis, genome GCA_015698285.1 (Other_Bacteria); 3 of 11 orthologous groups of one pathway present.

- SsnA, Cytosine deaminase (COG0402; EC 3.5.4.1): G3M70_07485 (QPJ61736.1, 406 aa)
- PyrR, Uracil phosphoribosyltransferase (COG2065; EC 2.4.2.9): G3M70_16160 (QPJ63326.1, 179 aa)
- NrdA, Ribonucleotide reductase alpha subunit (COG0209; EC 1.17.4.1): G3M70_10370 (QPJ62253.1, 1210 aa)
Not found in this genome: Cdd (COG0295), Upp (COG0035), Udk (COG0572), DeoA (COG0213), NrdB (COG0208), Tdk (COG1435), Udp (COG2820), URH1 (COG1957)

Pathway or system: Pyrimidine salvage.
